Glycine biosynthesis in Segnochrobactrum spirostomi

Class: Amino-acid biosynthesis. Proteins placed by automatic annotation (unreviewed entries).

Sub-pathway: glycine from L-serine
Step 1 of 1: glycine hydroxymethyltransferase (EC 2.1.2.1). Genes: glyA (F0357_13775, A0A6A7Y3J4)
  (6R)-5,10-methylene-5,6,7,8-tetrahydrofolate + glycine + H2O = (6S)-5,6,7,8-tetrahydrofolate + L-serine [RHEA:15481]
